D-ribose degradation in Brevibacterium linens

Class: Carbohydrate metabolism. Proteins placed by automatic annotation (unreviewed entries).

Sub-pathway: D-ribose 5-phosphate from beta-D-ribopyranose
Step 2 of 2: ribokinase (EC 2.7.1.15). Genes: rbsK (AE0388_1958, A0A0B9A9S4)
  D-ribose + ATP = D-ribose 5-phosphate + ADP + H(+) [RHEA:13697]
